L-Lyxose Degradation (SMP0531516)

Organism: Bacteroides sp. 2_2_4
Category: Metabolite Pathway / Metabolic
Propagated by homology from SMP0002112

Description:
L-lyxose is a sugar and a monosaccharide containing five carbon atoms and aldehyde group. Wild-type E.coli can't utilize L-lyxose as its source of carbon and energy. In mutated E.coli, it can metabolize l-lyxose through utilization of enzymes of the rhamnose, arabinose and 2,3-diketo-L-gulonate systems. β-L-lyxopyranose enter cell by L-rhamnose-proton symporter, then convert to l-xylulose by L-rhamnose isomerase. L-xylulose is further metabolized to L-xylulose-5-phosphate with energy ATP. Putative L-ribulose-5-phosphate 3-epimerase can convert L-xylulose -5-phosphate to L-ribulose 5-phosphate, and L-ribulose 5-phosphate 4-epimerase can catalyze L-ribulose 5-phosphate to xylulose 5-phosphate for further pentose phosphate.

Reactions among these elements:
1.  L-ribulose 5-phosphate => Xylulose 5-phosphate; catalyst: L-ribulose-5-phosphate 4-epimerase
2. β-L-lyxopyranose <=> L-xylulose; catalyst:  L-rhamnose isomerase

Proteins:
L-rhamnose isomerase; L-ribulose-5-phosphate 4-epimerase

Genes in the diagram:
BSCG_03612, rhaA, BSCG_04772, BSCG_02373, araD

Compounds and other labels in the diagram:
Adenosine diphosphate; Adenosine triphosphate; Carbohydrate; Hydrogen Ion;  L-ribulose 5-phosphate; L-xylulose; L-xylulose -5-phosphate; Phosphate; Protein; Xylulose 5-phosphate; β-L-lyxopyranose